A KEGG organism pathway
Organism: Gloeobacter morelensis (Prokaryotes > Bacteria > Cyanobacteriota > Gloeobacter)
Projected from a reference pathway through KEGG orthologs, so not all of it need apply to this organism.

[Genes]
- ISF26_06560: RNA-binding protein hfq [K03666]
- trpE (ISF26_07910): anthranilate synthase component I [K01657; EC 4.1.3.27]
- ISF26_07785: aminodeoxychorismate/anthranilate synthase component II [K01658; EC 4.1.3.27]
- ISF26_11470: 3-deoxy-7-phosphoheptulonate synthase [K01626; EC 2.5.1.54]
- ISF26_22410: branched-chain amino acid ABC transporter substrate-binding protein [K01999]
- ISF26_04905: branched-chain amino acid ABC transporter permease [K01997]
- ISF26_09835: branched-chain amino acid ABC transporter permease [K01998]
- ISF26_06500: ABC transporter ATP-binding protein [K01995]
- ISF26_18650: ABC transporter ATP-binding protein [K01996]
- ISF26_00265: long-chain fatty acid--CoA ligase [K01897; EC 6.2.1.3]
- ISF26_01445: long-chain fatty acid--CoA ligase [K01897; EC 6.2.1.3]
- ISF26_04150: long-chain fatty acid--CoA ligase [K01897; EC 6.2.1.3]
- ribD (ISF26_12895): bifunctional diaminohydroxyphosphoribosylaminopyrimidine deaminase/5-amino-6-(5-phosphoribosylamino)uracil reductase RibD [K11752; EC 3.5.4.26, 1.1.1.193]
- ISF26_10020: peptide ABC transporter substrate-binding protein [K15580]
- ISF26_17970: peptide ABC transporter substrate-binding protein [K15580]
- ISF26_10015: ABC transporter permease subunit [K15581]
- ISF26_10010: ABC transporter permease subunit [K15582]
- ISF26_10005: ABC transporter ATP-binding protein [K15583]
- ISF26_10000: ATP-binding cassette domain-containing protein [K10823]
- ISF26_11195: peptide ABC transporter substrate-binding protein [K02035]
- yidC (ISF26_10160): membrane protein insertase YidC [K03217]
- ISF26_13665: S8 family serine peptidase [K14645; EC 3.4.21.-]
- secE (ISF26_17475): preprotein translocase subunit SecE [K03073]
- secG (ISF26_17465): preprotein translocase subunit SecG [K03075]
- secY (ISF26_16795): preprotein translocase subunit SecY [K03076]
- secA (ISF26_08655): preprotein translocase subunit SecA [K03070; EC 7.4.2.8]
- ftsY (ISF26_15745): signal recognition particle-docking protein FtsY [K03110]
- ffh (ISF26_23380): signal recognition particle protein [K03106; EC 3.6.5.4]

The pathway described above: Quorum sensing - Gloeobacter morelensis
KEGG pathway gml02024
Class: Cellular Processes > Cellular community - prokaryotes
